Menaquinone biosynthesis in Sulfobacillus acidophilus TPY

Genome GCA_000219855.1 (Clostridia); 7 of 12 orthologous groups present.

- MenF, Isochorismate synthase (COG1169; EC 5.4.4.2): TPY_3626 (AEJ41778.1, 461 aa)
- MenD, 2-succinyl-5-enolpyruvyl-6-hydroxy-3-cyclohexene-1-carboxylate synthase (COG1165; EC 2.2.1.9): TPY_3627 (AEJ41779.1, 569 aa)
- MenH, 2-succinyl-6-hydroxy-2,4-cyclohexadiene-1-carboxylate synthase (COG0596; EC 4.2.99.20): TPY_0500 (AEJ38701.1, 242 aa), TPY_0645 (AEJ38843.1, 275 aa), TPY_0946 (AEJ39136.1, 268 aa), TPY_1055 (AEJ39245.1, 226 aa), TPY_1829 (AEJ40009.1, 406 aa), TPY_3595 (AEJ41747.1, 259 aa), TPY_3628 (AEJ41780.1, 275 aa)
- MenE/FadK, O-succinylbenzoic acid-CoA ligase (COG0318; EC 6.2.1.26): TPY_0101 (AEJ38326.1, 520 aa), TPY_0561 (AEJ38759.1, 569 aa), TPY_0573 (AEJ38771.1, 493 aa), TPY_1265 (AEJ39455.1, 507 aa), TPY_1834 (AEJ40014.1, 501 aa), TPY_1847 (AEJ40027.1, 473 aa), TPY_1855 (AEJ40035.1, 564 aa), TPY_2517 (AEJ40677.1, 540 aa), TPY_2518 (AEJ40678.1, 495 aa), TPY_2587 (AEJ40747.1, 536 aa), TPY_2897 (AEJ41057.1, 509 aa), TPY_2967 (AEJ41125.1, 513 aa), TPY_3418 (AEJ41570.1, 535 aa), TPY_3420 (AEJ41572.1, 557 aa), TPY_3421 (AEJ41573.1, 53 aa), TPY_3630 (AEJ41782.1, 486 aa)
- MenB, 1,4-dihydroxy-2-naphthoyl-CoA synthase (COG0447; EC 4.1.3.36): TPY_3629 (AEJ41781.1, 273 aa)
- FadM, 1,4-dihydroxy-2-naphthoyl-CoA hydrolase (COG0824; EC 3.1.2.28): TPY_0153 (AEJ38378.1, 145 aa), TPY_1650 (AEJ39831.1, 136 aa), TPY_1868 (AEJ40048.1, 139 aa), TPY_3416 (AEJ41568.1, 135 aa)
- MenA, 1,4-dihydroxy-2-naphthoate polyprenyltransferase (COG1575; EC 2.5.1.74): TPY_3631 (AEJ41783.1, 294 aa)
Not found in this genome: MenC (COG1441), MqnA (COG1427), Add (COG1816), MtnN (COG0775), MqnD (COG2107)
